Citrate cycle (TCA cycle) - Billgrantia diversa
KEGG pathway hamc00020
Organism: Billgrantia diversa (Prokaryotes > Bacteria > other Gammaproteobacteria > Billgrantia)
Projected from a reference pathway through KEGG orthologs, so not all of it need apply to this organism.
Class: Metabolism > Carbohydrate metabolism

[Citrate cycle (TCA cycle, Krebs cycle) (module M00009, complete in this genome)]
(1) Acetyl-CoA + Oxaloacetate <=> Citrate. Citrate + CoA <=> Acetyl-CoA + H2O + Oxaloacetate (R00351, EC 2.3.3.1, 2.3.3.5). Catalysed by citrate synthase: gltA (HNO52_06680); 2-methylcitrate synthase: prpC (HNO52_14285).
(2) Citrate <=> Isocitrate. Citrate <=> cis-Aconitate + H2O (R01325, EC 4.2.1.3). Catalysed by aconitate hydratase 2 / 2-methylisocitrate dehydratase: acnB (HNO52_09440); aconitate hydratase A / 2-methylisocitrate dehydratase: acnA (HNO52_02515). Then: Isocitrate <=> cis-Aconitate + H2O (R01900, EC 4.2.1.3). Catalysed by aconitate hydratase 2 / 2-methylisocitrate dehydratase: acnB; aconitate hydratase A / 2-methylisocitrate dehydratase: acnA. Alternatively: Citrate <=> Isocitrate (R01324, EC 4.2.1.3). Catalysed by aconitate hydratase 2 / 2-methylisocitrate dehydratase: acnB; aconitate hydratase A / 2-methylisocitrate dehydratase: acnA.
(3) Isocitrate => 2-Oxoglutarate. Isocitrate + NADP+ <=> Oxalosuccinate + NADPH + H+ (R01899, EC 1.1.1.42). Catalysed by isocitrate dehydrogenase: icd (HNO52_06960). Then: Oxalosuccinate <=> 2-Oxoglutarate + CO2 (R00268, EC 1.1.1.42). Catalysed by isocitrate dehydrogenase: icd. Alternatively: Isocitrate + NADP+ <=> 2-Oxoglutarate + CO2 + NADPH + H+ (R00267, EC 1.1.1.42). Catalysed by isocitrate dehydrogenase: icd.
(4) 2-Oxoglutarate + Enzyme N6-(lipoyl)lysine => [Dihydrolipoyllysine-residue succinyltransferase] S-succinyldihydrolipoyllysine. 2-Oxoglutarate + Thiamin diphosphate <=> 3-Carboxy-1-hydroxypropyl-ThPP + CO2 (R00621, EC 1.2.4.2). Catalysed by 2-oxoglutarate dehydrogenase E1 component: HNO52_06705. Then: 3-Carboxy-1-hydroxypropyl-ThPP + Enzyme N6-(lipoyl)lysine <=> [Dihydrolipoyllysine-residue succinyltransferase] S-succinyldihydrolipoyllysine + Thiamin diphosphate (R03316, EC 1.2.4.2). Catalysed by 2-oxoglutarate dehydrogenase E1 component: HNO52_06705. Alternatively: 2-Oxoglutarate + Enzyme N6-(lipoyl)lysine <=> [Dihydrolipoyllysine-residue succinyltransferase] S-succinyldihydrolipoyllysine + CO2 (R01700, EC 1.2.4.2). Catalysed by 2-oxoglutarate dehydrogenase E1 component: HNO52_06705.
(5) [Dihydrolipoyllysine-residue succinyltransferase] S-succinyldihydrolipoyllysine <=> Succinyl-CoA + Enzyme N6-(dihydrolipoyl)lysine. Succinyl-CoA + Enzyme N6-(dihydrolipoyl)lysine <=> CoA + [Dihydrolipoyllysine-residue succinyltransferase] S-succinyldihydrolipoyllysine (R02570, EC 2.3.1.61). Catalysed by 2-oxoglutarate dehydrogenase E2 component (dihydrolipoamide succinyltransferase): odhB (HNO52_06710).
(6) Enzyme N6-(dihydrolipoyl)lysine <=> Enzyme N6-(lipoyl)lysine. Enzyme N6-(dihydrolipoyl)lysine + NAD+ <=> Enzyme N6-(lipoyl)lysine + NADH + H+ (R07618, EC 1.8.1.4). Catalysed by dihydrolipoyl dehydrogenase: HNO52_03350, lpdA (HNO52_06715), HNO52_16875.
(7) Succinyl-CoA <=> Succinate. ATP + Succinate + CoA <=> ADP + Orthophosphate + Succinyl-CoA (R00405, EC 6.2.1.5). Catalysed by succinyl-CoA synthetase alpha subunit: sucD (HNO52_06725); succinyl-CoA synthetase beta subunit: sucC (HNO52_06720).
(8) Succinate <=> Fumarate. Quinone + Succinate <=> Hydroquinone + Fumarate (R02164, EC 1.3.5.1). Catalysed by succinate dehydrogenase flavoprotein subunit: HNO52_06695; succinate dehydrogenase iron-sulfur subunit: HNO52_00845, HNO52_06700; succinate dehydrogenase cytochrome b subunit: sdhC (HNO52_06685); succinate dehydrogenase membrane anchor subunit: sdhD (HNO52_06690).
(9) Fumarate <=> (S)-Malate. (S)-Malate <=> Fumarate + H2O (R01082, EC 4.2.1.2). Catalysed by fumarate hydratase, class I: HNO52_10600; fumarate hydratase, class II: HNO52_09150.
(10) (S)-Malate <=> Oxaloacetate. (S)-Malate + NAD+ <=> Oxaloacetate + NADH + H+ (R00342, EC 1.1.1.37). Catalysed by malate dehydrogenase: HNO52_15010.

[Pyruvate oxidation, pyruvate => acetyl-CoA (module M00307, complete in this genome)]
(1) Pyruvate + Thiamin diphosphate => 2-(alpha-Hydroxyethyl)thiamine diphosphate. Pyruvate + Thiamin diphosphate <=> 2-(alpha-Hydroxyethyl)thiamine diphosphate + CO2 (R00014, EC 1.2.4.1). Catalysed by pyruvate dehydrogenase E1 component: aceE (HNO52_04210).
(2) 2-(alpha-Hydroxyethyl)thiamine diphosphate + Enzyme N6-(lipoyl)lysine <=> [Dihydrolipoyllysine-residue acetyltransferase] S-acetyldihydrolipoyllysine + Thiamin diphosphate (R03270, EC 1.2.4.1). Catalysed by pyruvate dehydrogenase E1 component: aceE.
(3) [Dihydrolipoyllysine-residue acetyltransferase] S-acetyldihydrolipoyllysine <=> Acetyl-CoA + Enzyme N6-(dihydrolipoyl)lysine. Acetyl-CoA + Enzyme N6-(dihydrolipoyl)lysine <=> CoA + [Dihydrolipoyllysine-residue acetyltransferase] S-acetyldihydrolipoyllysine (R02569, EC 2.3.1.12). Catalysed by pyruvate dehydrogenase E2 component (dihydrolipoyllysine-residue acetyltransferase): aceF (HNO52_04215), HNO52_08555, HNO52_08835.
* Alternative to steps 1-3: Pyruvate => Acetyl-CoA. Pyruvate + CoA + NAD+ <=> Acetyl-CoA + CO2 + NADH + H+ (R00209, EC 1.2.1.104). Catalysed by pyruvate dehydrogenase E1 component: aceE; dihydrolipoyl dehydrogenase: HNO52_03350, lpdA, HNO52_16875; pyruvate dehydrogenase E2 component (dihydrolipoyllysine-residue acetyltransferase): aceF, HNO52_08555, HNO52_08835.
(4) Enzyme N6-(dihydrolipoyl)lysine <=> Enzyme N6-(lipoyl)lysine. Reaction R07618 (HNO52_03350, lpdA, HNO52_16875), as in step 6 of module M00009.

[Further reactions]
* Oxaloacetate => Phosphoenolpyruvate. ATP + Oxaloacetate <=> ADP + Phosphoenolpyruvate + CO2 (R00341, EC 4.1.1.49). Catalysed by phosphoenolpyruvate carboxykinase (ATP): HNO52_15130.

[Modules complete in this genome]
* Citrate cycle, first carbon oxidation, oxaloacetate => 2-oxoglutarate (M00010)
* Citrate cycle, second carbon oxidation, 2-oxoglutarate => oxaloacetate (M00011)
* Citrate cycle (TCA cycle, Krebs cycle) (M00009)
* Pyruvate oxidation, pyruvate => acetyl-CoA (M00307)
* Methylcitrate cycle (M00982)
